Tetrahydrofolate biosynthesis in Bryocella elongata

Class: Cofactor biosynthesis. Proteins placed by automatic annotation (unreviewed entries).

Other members. Genes: SAMN05421819_2114 (A0A1H5Y446)
